Protein translocation > peroxisome > importomer translocation system > receptor export system > Pex1-Pex6 subcomplex > component Pex6
Oryza sativa Japonica Group, MapMan bin assignment (MapMan store resource 541)

Identifier: 23.4.1.5.1.2
Parent bin: Protein translocation > peroxisome > importomer translocation system > receptor export system > Pex1-Pex6 subcomplex

Genes assigned to this bin (1):
- LOC4337006 (peroxisomal ATPase PEX6)
